Phosphatidylethanolamine biosynthesis in Struthio camelus australis

Class: Phospholipid metabolism. Proteins placed by automatic annotation (unreviewed entries).

Other members. Genes: N308_09483 (A0A093H6G7), N308_10031 (A0A093KBS8)
